7-cyano-7-deazaguanine biosynthesis in Cellulomonas composti

Class: Purine metabolism. Proteins placed by automatic annotation (unreviewed entries).

Member: 6-carboxytetrahydropterin synthase (EC 4.1.2.50). Genes: CCO02nite_13040 (A0A511J9H7)
  7,8-dihydroneopterin 3'-triphosphate + H2O = 6-carboxy-5,6,7,8-tetrahydropterin + triphosphate + acetaldehyde + 2 H(+) [RHEA:27966]
